Organism: Iodobacter ciconiae. Proteins placed by automatic annotation (unreviewed entries).

Sub-pathway: D-ribose 5-phosphate from beta-D-ribopyranose
Step 1 of 2: D-ribose pyranase (EC 5.4.99.62). Genes: rbsD (EJO50_03905, A0A3S8ZQF3)
  beta-D-ribopyranose = beta-D-ribofuranose [RHEA:25432]
Step 2 of 2: ribokinase (EC 2.7.1.15). Genes: rbsK (EJO50_03910, A0A3S8ZQF5)
  D-ribose + ATP = D-ribose 5-phosphate + ADP + H(+) [RHEA:13697]

Pathway: D-ribose degradation (carbohydrate metabolism) in Iodobacter ciconiae.
